RNA processing > organelle machinery > pre-RNA splicing > mitochondrial RNA splicing > splicing factor (MISF74)
Oryza sativa Japonica Group, MapMan bin assignment (MapMan store resource 541)

Identifier: 16.6.1.2.13
Parent bin: RNA processing > organelle machinery > pre-RNA splicing > mitochondrial RNA splicing

Genes assigned to this bin (1):
- LOC9267240 (pentatricopeptide repeat-containing protein At4g01400, mitochondrial)
